Target: Timeless
Organism: Mus musculus (translated from human by orthology)
Identifier: Q9R1X4
Protein name: Protein timeless homolog

Regulation collected from pathway and interaction resources:
1. Tipin (TIMELESS-interacting protein) activates Timeless [HINT, HPRD, IntAct, SPIKE, Wang; PMID 17116885, 33961781, 34694004, 34700328, 37506699, 12875843, 32705708, 17644383]
2. Signalling regulators without a cited paper, each activates Timeless: Bmal1, Clock, Npas2 [Wang]
3. Signalling regulators without a cited paper, each inhibits Timeless: Ywhaz [Wang]
4. Nr3c1 (Glucocorticoid receptor) induces transcription of Timeless [SIGNOR; PMID 19805059]
5. Binding partners, no direction known: Atrip [BioGRID, Wang; PMID 15798197]; Clspn [HINT, SPIKE, Wang; PMID 21478680, 34694004, 34700328, 37506699, 18451105]; Cry2 [HPRD, SPIKE; PMID 15798197]; Pcna [SPIKE; PMID 18451105]; Per1 [HPRD, Wang; PMID 9856465]